Interleukin-38 signaling

Organism: Sus scrofa
Source: Reactome R-SSC-9007892; GO: cellular response to cytokine stimulus (GO:0071345)

Inferred computationally, by protein orthology, from the curated human pathway; names of forms and residue numbers follow that pathway's proteins.

Parent pathway: Interleukin-1 family signaling

PMID: 22315422, 10882729, 15123616, 11278614, 26701127, 26892022, 25873772, 11747621

Steps:

Step 1: MAPK8 phosphorylation
Equation: 2 ATP + MAPK8 => 2 ADP + phospho-MAPK8
Takes place in: cytosol
Positive regulators: IL1RAPL1 [plasma membrane]
Where:
  phospho-MAPK8: with O-phospho-L-threonine, O4'-phospho-L-tyrosine
PMID: 20714405, 10882729, 15123616, 11278614, 26892022, 11747621

Genes (2): IL1RAPL1, MAPK8